Organism: Physcomitrium patens
Source: MapMan bin assignment (MapMan 3, cosmoss V1.6)

Genes assigned to this bin (24):
Pp1s226_27V6.1, Pp1s92_55V6.3, Pp1s4_436V6.1, Pp1s92_58V6.1, Pp1s178_134V6.1, Pp1s13_105V6.2, Pp1s344_26V6.2, Pp1s222_84V6.1, Pp1s9_164V6.1, Pp1s344_26V6.5, Pp1s91_54V6.2, Pp1s9_164V6.2, Pp1s91_54V6.3, Pp1s92_55V6.2, Pp1s130_271V6.1, Pp1s117_54V6.1, Pp1s226_27V6.2, Pp1s42_115V6.1, Pp1s214_25V6.1, Pp1s4_436V6.2, Pp1s92_55V6.1, Pp1s9_164V6.3, Pp1s344_26V6.3, Pp1s344_26V6.1

Further genes annotated to more specific terms (3):
Pp1s41_95V6.1, Pp1s160_86V6.1, Pp1s112_54V6.1

MapMan bin: cell > motility > eukaryotes > axonemal dyneins > inner arm
Identifier: 31.6.1.4.2
Parent bin: cell > motility > eukaryotes > axonemal dyneins
Child terms with annotated genes: cell > motility > eukaryotes > axonemal dyneins > inner arm > monomeric species (20)
